Organism: Oryza sativa Japonica Group
Source: PlantRegMap
Method: promoter motif matches that lie in conserved elements or pass the FunTFBS conservation filter

Targets with a functional binding site (FunTFBS) (11):
LOC_Os01g05694, LOC_Os01g55560, LOC_Os01g66160, LOC_Os01g69190, LOC_Os01g73150, LOC_Os02g06720, LOC_Os02g43730, LOC_Os06g36570, LOC_Os09g26680, LOC_Os10g30310, LOC_Os12g01080

Targets with a motif in a conserved element (57):
LOC_Os01g01770, LOC_Os01g39210, LOC_Os01g46140, LOC_Os01g46926, LOC_Os01g54050, LOC_Os01g59030, LOC_Os02g10030, LOC_Os02g14840, LOC_Os02g19700, LOC_Os02g32950, LOC_Os02g42690, LOC_Os02g47600, LOC_Os02g50910, LOC_Os02g57460, LOC_Os03g11300, LOC_Os03g20410, LOC_Os03g21480, LOC_Os03g22550, LOC_Os03g38580, LOC_Os03g39940, LOC_Os03g48030, LOC_Os03g55180, LOC_Os03g63450, LOC_Os04g32790, LOC_Os04g33650,
LOC_Os04g43110, LOC_Os04g43400, LOC_Os04g51590, LOC_Os04g52460, LOC_Os04g58940, LOC_Os05g39390, LOC_Os06g04889, LOC_Os06g29070, LOC_Os06g40950, LOC_Os06g46910, LOC_Os06g49050, LOC_Os07g01520, LOC_Os07g15680, LOC_Os07g39430, LOC_Os07g40290, LOC_Os07g40510, LOC_Os07g45420, LOC_Os07g48560, LOC_Os08g06550, LOC_Os08g10604, LOC_Os08g15350, LOC_Os08g31030, LOC_Os08g33750, LOC_Os09g19890, LOC_Os09g27210,
LOC_Os09g33850, LOC_Os09g38010, LOC_Os12g24030, LOC_Os12g24080, LOC_Os12g35340, LOC_Os12g37500, LOC_Os12g43660

Regulon: LOC_Os06g24070 targets
Family: G2-like
